Organism: Boechera stricta
Source: PlantRegMap
Method: promoter scan with the factor's binding motif, no further support

Genes with the motif in their promoter (982):
Bostr.24399s0026, Bostr.7867s0966, Bostr.13129s0356, Bostr.12302s0152, Bostr.26833s0897, Bostr.26833s0235, Bostr.2983s0080, Bostr.26675s0124, Bostr.7867s0786, Bostr.18473s0305, Bostr.0124s0146, Bostr.17584s0023, Bostr.7867s0883, Bostr.18473s0332, Bostr.19046s0095, Bostr.22252s0248, Bostr.26675s0401, Bostr.12302s0154, Bostr.27895s0109, Bostr.27991s0196, Bostr.26833s0416, Bostr.0568s0076, Bostr.24399s0039, Bostr.26675s0177, Bostr.23794s0224,
Bostr.29827s0034, Bostr.25463s0132, Bostr.13175s0016, Bostr.19424s0154, Bostr.13129s0061, Bostr.10273s0206, Bostr.7128s0394, Bostr.27895s0147, Bostr.9638s0084, Bostr.3877s0060, Bostr.25219s0262, Bostr.13129s0424, Bostr.4825s0002, Bostr.13129s0322, Bostr.5224s0015, Bostr.0568s0001, Bostr.30057s0093, Bostr.3288s0183, Bostr.13208s0010, Bostr.13129s0115, Bostr.6251s0168, Bostr.13129s0107, Bostr.10199s0011, Bostr.7867s0299, Bostr.23794s0845,
Bostr.20903s0062, Bostr.23794s0282, Bostr.20129s0066, Bostr.13671s0368, Bostr.7867s1600, Bostr.26527s0359, Bostr.29827s0058, Bostr.26833s0217, Bostr.25993s0029, Bostr.13129s0042, Bostr.29827s0244, Bostr.12659s0020, Bostr.18473s0089, Bostr.8819s0050, Bostr.0568s0108, Bostr.7867s0337, Bostr.23794s0701, Bostr.28243s0029, Bostr.0556s0787, Bostr.25219s0157, Bostr.7867s0517, Bostr.12659s0059, Bostr.25993s0277, Bostr.28625s0108, Bostr.29514s0049,
Bostr.29246s0047, Bostr.15697s0257, Bostr.28625s0233, Bostr.26959s0442, Bostr.29344s0009, Bostr.26326s0021, Bostr.19424s0004, Bostr.0568s0508, Bostr.11774s0005, Bostr.5325s0146, Bostr.2902s0061, Bostr.26326s0175, Bostr.7903s0038, Bostr.2021s0003, Bostr.29827s0014, Bostr.6251s0004, Bostr.25570s0002, Bostr.25542s0145, Bostr.13671s0246, Bostr.3148s0274, Bostr.20129s0212, Bostr.26833s0289, Bostr.30275s0132, Bostr.25463s0302, Bostr.0556s0740,
Bostr.27895s0057, Bostr.7867s0387, Bostr.14547s0005, Bostr.24399s0061, Bostr.18473s0008, Bostr.0556s0431, Bostr.26833s0677, Bostr.19424s0717, Bostr.6864s0158, Bostr.2902s0356, Bostr.13671s0290, Bostr.7305s0038, Bostr.3359s0081, Bostr.7128s0114, Bostr.9638s0107, Bostr.7867s0574, Bostr.22495s0006, Bostr.10040s0098, Bostr.25993s0306, Bostr.13083s0016, Bostr.6864s0127, Bostr.12302s0090, Bostr.13129s0074, Bostr.13129s0362, Bostr.18188s0001,
Bostr.26675s0329, Bostr.25849s0002, Bostr.13671s0258, Bostr.23794s0313, Bostr.7903s0081, Bostr.7867s0045, Bostr.20129s0389, Bostr.26527s0185, Bostr.12302s0150, Bostr.21132s0017, Bostr.19424s1076, Bostr.25993s0237, Bostr.7128s0258, Bostr.13671s0306, Bostr.7867s0844, Bostr.10689s0064, Bostr.30275s0471, Bostr.13129s0132, Bostr.25993s0302, Bostr.26959s0128, Bostr.26833s0324, Bostr.10273s0103, Bostr.20505s0094, Bostr.26128s0001, Bostr.0568s0199,
Bostr.7867s1259, Bostr.7867s0129, Bostr.19324s0001, Bostr.10040s0298, Bostr.10273s0152, Bostr.0556s0592, Bostr.13129s0137, Bostr.10040s0255, Bostr.24399s0038, Bostr.26833s0800, Bostr.15697s0437, Bostr.19412s0001, Bostr.7867s1392, Bostr.13671s0346, Bostr.19424s0718, Bostr.26527s0408, Bostr.3053s0011, Bostr.13671s0295, Bostr.3148s0001, Bostr.27991s0028, Bostr.0556s0317, Bostr.23794s0557, Bostr.30201s0002, Bostr.15697s0211, Bostr.13158s0004,
Bostr.12659s0010, Bostr.7128s0315, Bostr.2902s0236, Bostr.8111s0009, Bostr.20505s0039, Bostr.2570s0069, Bostr.3359s0070, Bostr.7128s0265, Bostr.10689s0134, Bostr.3288s0138, Bostr.7128s0289, Bostr.26959s0306, Bostr.13671s0359, Bostr.6251s0142, Bostr.18351s0318, Bostr.7867s0030, Bostr.3148s0163, Bostr.18473s0334, Bostr.30287s0001, Bostr.19424s0412, Bostr.10199s0043, Bostr.25542s0112, Bostr.20903s0009, Bostr.10273s0205, Bostr.7867s1008,
Bostr.25494s0031, Bostr.13158s0268, Bostr.22157s0106, Bostr.26959s0181, Bostr.0556s0791, Bostr.27991s0035, Bostr.5022s0053, Bostr.0597s0115, Bostr.10064s0057, Bostr.20505s0174, Bostr.2983s0088, Bostr.13671s0176, Bostr.23794s0303, Bostr.23794s0078, Bostr.15654s0033, Bostr.12659s0002, Bostr.7867s0380, Bostr.19424s0888, Bostr.7867s0619, Bostr.13671s0363, Bostr.25542s0163, Bostr.20129s0120, Bostr.26833s0231, Bostr.26675s0361, Bostr.18351s0257,
Bostr.11793s0061, Bostr.7867s0680, Bostr.3148s0225, Bostr.26959s0238, Bostr.2618s0027, Bostr.13129s0273, Bostr.7867s0103, Bostr.3148s0214, Bostr.13129s0320, Bostr.0568s0411, Bostr.13129s0050, Bostr.25463s0246, Bostr.13129s0490, Bostr.28243s0005, Bostr.19424s0056, Bostr.26959s0383, Bostr.26675s0084, Bostr.1774s0016, Bostr.28625s0086, Bostr.27991s0211, Bostr.20903s0183, Bostr.1774s0007, Bostr.23794s0465, Bostr.10040s0249, Bostr.7128s0113,
Bostr.9638s0007, Bostr.13671s0285, Bostr.19424s0446, Bostr.19424s0472, Bostr.0556s0683, Bostr.12659s0373, Bostr.3148s0128, Bostr.25219s0483, Bostr.26527s0192, Bostr.10064s0046, Bostr.2983s0058, Bostr.25993s0565, Bostr.25219s0245, Bostr.19046s0096, Bostr.24513s0046, Bostr.1460s0106, Bostr.10040s0293, Bostr.2983s0101, Bostr.3148s0164, Bostr.0597s0146, Bostr.6864s0217, Bostr.2570s0241, Bostr.2902s0054, Bostr.20910s0012, Bostr.24399s0050,
Bostr.19424s0012, Bostr.23794s0509, Bostr.2618s0044, Bostr.24399s0010, Bostr.2128s0122, Bostr.13671s0053, Bostr.7867s0029, Bostr.12659s0097, Bostr.20505s0140, Bostr.10040s0308, Bostr.26959s0239, Bostr.18473s0206, Bostr.27895s0169, Bostr.1460s0171, Bostr.2983s0173, Bostr.2902s0106, Bostr.22252s0115, Bostr.19424s0077, Bostr.17584s0003, Bostr.10199s0131, Bostr.24513s0003, Bostr.19424s0545, Bostr.30275s0021, Bostr.26527s0236, Bostr.7867s0050,
Bostr.19424s0223, Bostr.13671s0305, Bostr.28625s0099, Bostr.0568s0370, Bostr.4824s0010, Bostr.26326s0139, Bostr.21524s0002, Bostr.21132s0014, Bostr.10689s0095, Bostr.26326s0118, Bostr.9638s0111, Bostr.6251s0100, Bostr.7903s0005, Bostr.8705s0012, Bostr.15697s0330, Bostr.19424s0801, Bostr.20903s0010, Bostr.25463s0354, Bostr.13671s0052, Bostr.26959s0395, Bostr.23794s0469, Bostr.6864s0107, Bostr.25542s0160, Bostr.6864s0004, Bostr.7867s0155,
Bostr.30057s0005, Bostr.19424s1012, Bostr.0124s0110, Bostr.26675s0065, Bostr.19424s0926, Bostr.26527s0199, Bostr.27895s0035, Bostr.7128s0440, Bostr.29044s0109, Bostr.2128s0047, Bostr.11793s0103, Bostr.23794s0016, Bostr.3359s0180, Bostr.18351s0379, Bostr.15774s0163, Bostr.2570s0220, Bostr.15774s0205, Bostr.25993s0580, Bostr.5325s0113, Bostr.10689s0140, Bostr.30275s0046, Bostr.5224s0014, Bostr.28794s0008, Bostr.2392s0058, Bostr.28243s0067,
Bostr.19424s0424, Bostr.29514s0018, Bostr.26527s0429, Bostr.20129s0169, Bostr.25371s0001, Bostr.12659s0073, Bostr.2902s0257, Bostr.7128s0337, Bostr.7867s0653, Bostr.19412s0005, Bostr.19427s0048, Bostr.3751s0020, Bostr.13129s0019, Bostr.15654s0010, Bostr.2021s0035, Bostr.2570s0015, Bostr.15774s0002, Bostr.1460s0177, Bostr.19424s1130, Bostr.23794s0621, Bostr.26675s0249, Bostr.26833s0585, Bostr.15654s0011, Bostr.0568s0576, Bostr.5325s0114,
Bostr.1774s0010, Bostr.7128s0690, Bostr.22157s0064, Bostr.0597s0126, Bostr.13671s0183, Bostr.25375s0018, Bostr.7867s0444, Bostr.19424s0359, Bostr.13129s0117, Bostr.7200s0002, Bostr.10689s0098, Bostr.0124s0002, Bostr.26527s0418, Bostr.7867s0616, Bostr.13671s0182, Bostr.25463s0046, Bostr.22252s0338, Bostr.7128s0164, Bostr.13129s0483, Bostr.19424s0273, Bostr.13158s0027, Bostr.2021s0057, Bostr.2570s0004, Bostr.21554s0018, Bostr.29827s0180,
Bostr.6251s0052, Bostr.4635s0001, Bostr.1040s0035, Bostr.2570s0123, Bostr.3148s0245, Bostr.7867s0307, Bostr.15697s0312, Bostr.23794s0871, Bostr.0597s0014, Bostr.20903s0155, Bostr.28625s0256, Bostr.3148s0124, Bostr.7867s1528, Bostr.0124s0066, Bostr.6864s0052, Bostr.26675s0372, Bostr.2128s0040, Bostr.27895s0168, Bostr.0556s0065, Bostr.7867s1378, Bostr.0568s0472, Bostr.25993s0133, Bostr.3877s0034, Bostr.30275s0469, Bostr.13158s0361,
Bostr.15654s0018, Bostr.7867s0476, Bostr.29044s0102, Bostr.7128s0079, Bostr.24399s0077, Bostr.2128s0015, Bostr.6864s0097, Bostr.17091s0001, Bostr.25219s0061, Bostr.30275s0056, Bostr.23794s0197, Bostr.4824s0002, Bostr.18473s0198, Bostr.19424s0143, Bostr.7200s0012, Bostr.0697s0064, Bostr.20129s0044, Bostr.25542s0121, Bostr.26527s0296, Bostr.0556s0777, Bostr.0568s0182, Bostr.27991s0078, Bostr.3288s0175, Bostr.5022s0113, Bostr.0556s0424,
Bostr.6300s0001, Bostr.27991s0012, Bostr.30057s0082, Bostr.12302s0165, Bostr.7128s0413, Bostr.18473s0081, Bostr.10273s0060, Bostr.26833s0318, Bostr.29044s0016, Bostr.7867s0818, Bostr.19424s1097, Bostr.10199s0159, Bostr.19424s0645, Bostr.15697s0450, Bostr.27991s0217, Bostr.13129s0363, Bostr.2618s0043, Bostr.4824s0037, Bostr.6251s0161, Bostr.20129s0337, Bostr.1774s0027, Bostr.23794s0577, Bostr.7867s0981, Bostr.14018s0001, Bostr.5325s0043,
Bostr.9345s0001, Bostr.30275s0301, Bostr.12302s0114, Bostr.4824s0014, Bostr.20910s0008, Bostr.4485s0001, Bostr.26833s0015, Bostr.26833s0858, Bostr.6773s0007, Bostr.26675s0207, Bostr.29514s0048, Bostr.0556s0726, Bostr.26833s0974, Bostr.2021s0066, Bostr.26675s0352, Bostr.15697s0179, Bostr.27144s0001, Bostr.26675s0046, Bostr.20903s0074, Bostr.2570s0280, Bostr.2392s0057, Bostr.19236s0001, Bostr.26527s0467, Bostr.26833s0859, Bostr.10040s0003,
Bostr.30275s0042, Bostr.12659s0325, Bostr.12659s0288, Bostr.18308s0001, Bostr.0568s0131, Bostr.25463s0047, Bostr.0568s0356, Bostr.29223s0164, Bostr.26527s0006, Bostr.7128s0225, Bostr.20129s0360, Bostr.30275s0321, Bostr.30275s0110, Bostr.15697s0113, Bostr.30275s0098, Bostr.25542s0111, Bostr.24399s0073, Bostr.26326s0036, Bostr.13175s0063, Bostr.0556s0154, Bostr.0568s0507, Bostr.2570s0067, Bostr.9345s0012, Bostr.25993s0480, Bostr.3148s0246,
Bostr.10689s0027, Bostr.3359s0033, Bostr.26675s0379, Bostr.19424s0158, Bostr.7867s0207, Bostr.7200s0143, Bostr.29044s0090, Bostr.26833s0531, Bostr.2570s0029, Bostr.7867s1564, Bostr.26527s0081, Bostr.13158s0224, Bostr.2128s0056, Bostr.29514s0004, Bostr.29257s0001, Bostr.7128s0264, Bostr.18351s0386, Bostr.3148s0154, Bostr.19424s1124, Bostr.13129s0136, Bostr.29827s0245, Bostr.26527s0145, Bostr.6864s0202, Bostr.7867s1563, Bostr.0556s0053,
Bostr.13129s0106, Bostr.16335s0072, Bostr.18351s0437, Bostr.2199s0032, Bostr.3053s0014, Bostr.7182s0001, Bostr.13671s0265, Bostr.26833s0394, Bostr.7128s0050, Bostr.30275s0069, Bostr.7128s0062, Bostr.26527s0442, Bostr.18351s0387, Bostr.25463s0085, Bostr.10273s0343, Bostr.13208s0044, Bostr.23794s0474, Bostr.26833s0902, Bostr.22252s0191, Bostr.30222s0001, Bostr.29223s0031, Bostr.7867s1093, Bostr.25993s0045, Bostr.3359s0097, Bostr.10273s0007,
Bostr.15697s0392, Bostr.7867s1445, Bostr.22157s0065, Bostr.14419s0078, Bostr.1040s0055, Bostr.29827s0033, Bostr.25219s0165, Bostr.25004s0002, Bostr.7867s0701, Bostr.12659s0071, Bostr.30057s0025, Bostr.20505s0088, Bostr.10689s0129, Bostr.0568s0518, Bostr.20505s0085, Bostr.7867s0794, Bostr.20505s0157, Bostr.27895s0059, Bostr.2902s0127, Bostr.13158s0018, Bostr.29827s0253, Bostr.20505s0141, Bostr.25542s0230, Bostr.23794s0011, Bostr.29981s0002,
Bostr.26681s0001, Bostr.3359s0046, Bostr.7867s0152, Bostr.19424s0927, Bostr.25219s0062, Bostr.15774s0007, Bostr.21554s0013, Bostr.7867s1012, Bostr.0124s0013, Bostr.9928s0006, Bostr.27991s0222, Bostr.15774s0198, Bostr.15654s0012, Bostr.8169s0052, Bostr.22252s0200, Bostr.13671s0003, Bostr.8169s0003, Bostr.24513s0004, Bostr.7128s0428, Bostr.18975s0001, Bostr.7867s0067, Bostr.2570s0207, Bostr.5252s0001, Bostr.10689s0076, Bostr.7128s0111,
Bostr.15697s0182, Bostr.28243s0014, Bostr.10040s0238, Bostr.0697s0073, Bostr.9600s0010, Bostr.25463s0199, Bostr.12645s0043, Bostr.0124s0014, Bostr.24513s0211, Bostr.5763s0053, Bostr.23794s0499, Bostr.7867s0712, Bostr.12302s0008, Bostr.13671s0349, Bostr.3053s0012, Bostr.6758s0034, Bostr.15654s0017, Bostr.3359s0179, Bostr.1040s0047, Bostr.26527s0131, Bostr.3751s0031, Bostr.19424s0650, Bostr.28625s0004, Bostr.0568s0372, Bostr.7200s0185,
Bostr.26675s0318, Bostr.13671s0069, Bostr.28625s0003, Bostr.7867s0634, Bostr.7128s0638, Bostr.0556s0790, Bostr.20505s0181, Bostr.3877s0061, Bostr.3359s0146, Bostr.17775s0032, Bostr.10273s0467, Bostr.25463s0270, Bostr.6864s0265, Bostr.23794s0326, Bostr.19424s0800, Bostr.12722s0002, Bostr.20129s0267, Bostr.6864s0148, Bostr.2128s0154, Bostr.15654s0034, Bostr.25219s0352, Bostr.7128s0647, Bostr.13129s0472, Bostr.26833s0041, Bostr.26833s0943,
Bostr.13404s0081, Bostr.2570s0231, Bostr.20129s0446, Bostr.2590s0001, Bostr.19424s1057, Bostr.20903s0059, Bostr.7867s1105, Bostr.15697s0266, Bostr.6864s0147, Bostr.3279s0017, Bostr.3148s0226, Bostr.14477s0001, Bostr.3148s0080, Bostr.25463s0030, Bostr.9345s0063, Bostr.25993s0461, Bostr.1460s0021, Bostr.28830s0002, Bostr.0597s0015, Bostr.25849s0012, Bostr.2902s0041, Bostr.6864s0018, Bostr.20129s0119, Bostr.2021s0094, Bostr.10199s0040,
Bostr.0597s0122, Bostr.12302s0053, Bostr.12659s0326, Bostr.22000s0001, Bostr.12659s0292, Bostr.7128s0206, Bostr.0556s0792, Bostr.5325s0095, Bostr.13129s0400, Bostr.2570s0066, Bostr.0568s0453, Bostr.15774s0097, Bostr.7522s0001, Bostr.13129s0157, Bostr.9686s0003, Bostr.25494s0016, Bostr.26326s0156, Bostr.7128s0395, Bostr.7128s0551, Bostr.24513s0025, Bostr.29514s0015, Bostr.7128s0138, Bostr.24513s0132, Bostr.0556s0139, Bostr.25542s0115,
Bostr.7867s0609, Bostr.0597s0119, Bostr.2983s0192, Bostr.6864s0228, Bostr.26833s0232, Bostr.25993s0392, Bostr.26675s0239, Bostr.7867s0814, Bostr.16620s0001, Bostr.22157s0027, Bostr.3877s0031, Bostr.25219s0164, Bostr.25004s0001, Bostr.7903s0096, Bostr.25542s0191, Bostr.1460s0049, Bostr.22252s0173, Bostr.22252s0164, Bostr.13671s0327, Bostr.20129s0004, Bostr.26527s0260, Bostr.20129s0415, Bostr.13129s0057, Bostr.20129s0037, Bostr.13158s0002,
Bostr.25375s0026, Bostr.0568s0277, Bostr.18473s0343, Bostr.26326s0046, Bostr.23794s0214, Bostr.2902s0118, Bostr.15654s0066, Bostr.7200s0062, Bostr.12659s0021, Bostr.29827s0239, Bostr.29514s0020, Bostr.25993s0136, Bostr.23794s0062, Bostr.2128s0008, Bostr.7128s0590, Bostr.14547s0006, Bostr.20129s0036, Bostr.7128s0618, Bostr.11928s0001, Bostr.29223s0005, Bostr.7200s0188, Bostr.29827s0207, Bostr.8819s0101, Bostr.0568s0073, Bostr.23794s0772,
Bostr.7128s0184, Bostr.6864s0008, Bostr.25463s0301, Bostr.7128s0496, Bostr.30275s0470, Bostr.24340s0018, Bostr.22539s0003, Bostr.23794s0798, Bostr.23794s0574, Bostr.0556s0169, Bostr.1460s0040, Bostr.26527s0453, Bostr.7128s0476, Bostr.26527s0441, Bostr.22252s0342, Bostr.5022s0106, Bostr.3148s0048, Bostr.6864s0144, Bostr.26675s0069, Bostr.25463s0251, Bostr.29827s0054, Bostr.0556s0252, Bostr.22157s0037, Bostr.0568s0166, Bostr.20129s0495,
Bostr.25463s0111, Bostr.3148s0201, Bostr.12302s0043, Bostr.18351s0017, Bostr.9345s0038, Bostr.20505s0052, Bostr.0556s0479, Bostr.12659s0152, Bostr.20129s0235, Bostr.25993s0003, Bostr.7128s0003, Bostr.10273s0090, Bostr.18351s0262, Bostr.19424s0045, Bostr.30275s0077, Bostr.7128s0567, Bostr.26326s0144, Bostr.7867s1597, Bostr.25219s0383, Bostr.0568s0573, Bostr.18351s0139, Bostr.13129s0058, Bostr.9345s0043, Bostr.30057s0045, Bostr.15654s0062,
Bostr.29827s0151, Bostr.3640s0038, Bostr.7128s0508, Bostr.13671s0344, Bostr.18351s0197, Bostr.0568s0097, Bostr.26833s0533, Bostr.7903s0085, Bostr.6864s0080, Bostr.23794s0730, Bostr.7128s0437, Bostr.13158s0234, Bostr.15697s0260, Bostr.18351s0308, Bostr.12659s0129, Bostr.13671s0082, Bostr.10273s0390, Bostr.30275s0396, Bostr.5325s0063, Bostr.27991s0043, Bostr.1460s0060, Bostr.23794s0127, Bostr.21554s0014, Bostr.25993s0447, Bostr.2570s0155,
Bostr.22157s0006, Bostr.17584s0021, Bostr.0124s0067, Bostr.19424s0224, Bostr.0568s0137, Bostr.10273s0178, Bostr.25993s0154, Bostr.30275s0262, Bostr.26959s0370, Bostr.26527s0130, Bostr.25542s0210, Bostr.19424s0853, Bostr.29827s0295, Bostr.2021s0014, Bostr.7867s1260, Bostr.29827s0172, Bostr.13129s0135, Bostr.27895s0152, Bostr.25494s0023, Bostr.2983s0177, Bostr.15697s0022, Bostr.12659s0001, Bostr.6251s0162, Bostr.20129s0376, Bostr.7128s0383,
Bostr.20129s0535, Bostr.13839s0002, Bostr.2392s0013, Bostr.2570s0036, Bostr.7128s0187, Bostr.6192s0009, Bostr.1040s0011, Bostr.7867s0516, Bostr.5325s0051, Bostr.29027s0002, Bostr.28243s0068, Bostr.22252s0281, Bostr.12659s0022, Bostr.3148s0271, Bostr.2128s0081, Bostr.25993s0556, Bostr.25993s0566, Bostr.26527s0312, Bostr.20129s0165, Bostr.26833s0763, Bostr.19424s1078, Bostr.26675s0122, Bostr.13671s0316, Bostr.29827s0214, Bostr.6758s0053,
Bostr.6773s0006, Bostr.21132s0015, Bostr.2570s0055, Bostr.7903s0039, Bostr.26833s0570, Bostr.13175s0021, Bostr.1774s0017, Bostr.22157s0139, Bostr.7128s0157, Bostr.10199s0058, Bostr.7867s0633, Bostr.13158s0019, Bostr.23794s0184, Bostr.23794s0183, Bostr.19424s0471, Bostr.13158s0146, Bostr.6251s0118, Bostr.26326s0112, Bostr.12645s0040, Bostr.30057s0080, Bostr.3288s0031, Bostr.19424s0344, Bostr.23794s0868, Bostr.22157s0057, Bostr.12938s0001,
Bostr.19424s0544, Bostr.25463s0243, Bostr.19424s0932, Bostr.0568s0349, Bostr.26833s0929, Bostr.26833s0166, Bostr.12302s0115, Bostr.11793s0066, Bostr.29514s0047, Bostr.24513s0145, Bostr.9638s0023, Bostr.21554s0009, Bostr.26675s0345, Bostr.0568s0025, Bostr.7128s0200, Bostr.13083s0056, Bostr.26326s0010, Bostr.26675s0070, Bostr.22252s0339, Bostr.22687s0001, Bostr.7867s0407, Bostr.20055s0001, Bostr.19424s0254, Bostr.26833s0872, Bostr.13129s0075,
Bostr.2128s0023, Bostr.15774s0126, Bostr.0556s0184, Bostr.14496s0001, Bostr.2983s0144, Bostr.13671s0328, Bostr.7365s0063, Bostr.22252s0116, Bostr.30275s0322, Bostr.18351s0074, Bostr.26959s0315, Bostr.28794s0031, Bostr.7867s1028, Bostr.17584s0022, Bostr.2983s0150, Bostr.7867s1150, Bostr.28625s0255, Bostr.2570s0186, Bostr.19424s1077, Bostr.18351s0391, Bostr.18473s0322, Bostr.3148s0198, Bostr.3359s0127, Bostr.27895s0151, Bostr.15654s0096,
Bostr.17056s0001, Bostr.10479s0001, Bostr.7867s0795, Bostr.7867s1094, Bostr.29223s0163, Bostr.7867s1406, Bostr.18473s0093

Regulon: Bostr.13671s0198 targets
